A KEGG organism pathway
Organism: Acinetobacter nosocomialis (Prokaryotes > Bacteria > other Gammaproteobacteria > Acinetobacter)
Genes are placed on KEGG's reference pathway by orthology. The organism may not use every step.

Reaction sequence 1
1. Choline => Betaine aldehyde. Choline + Acceptor <=> Betaine aldehyde + Reduced acceptor (R01025, EC 1.1.99.1). Catalysed by choline dehydrogenase: RR32_13510.
2. Betaine aldehyde => Betaine. Betaine aldehyde + NAD+ + H2O <=> Betaine + NADH + 2 H+ (R02565, EC 1.2.1.8). Catalysed by betaine-aldehyde dehydrogenase: RR32_12690, RR32_13505. Alternatively: Betaine aldehyde + NADP+ + H2O <=> Betaine + NADPH + 2 H+ (R02566, EC 1.2.1.8). Catalysed by betaine-aldehyde dehydrogenase: RR32_12690, RR32_13505.

Reaction sequence 2 (genes listed for only part of it)
1. Tetrahydrofolate <=> 5,10-Methylenetetrahydrofolate. 5,10-Methylenetetrahydrofolate + Glycine + H2O <=> Tetrahydrofolate + L-Serine (R00945, EC 2.1.2.1). Catalysed by glycine hydroxymethyltransferase: glyA (RR32_06075).
2. 5,10-Methylenetetrahydrofolate <=> 5,10-Methenyltetrahydrofolate. 5,10-Methylenetetrahydrofolate + NADP+ <=> 5,10-Methenyltetrahydrofolate + NADPH (R01220, EC 1.5.1.5). Catalysed by methylenetetrahydrofolate dehydrogenase (NADP+) / methenyltetrahydrofolate cyclohydrolase: RR32_04140.
3. 5,10-Methenyltetrahydrofolate <=> 10-Formyltetrahydrofolate. 5,10-Methenyltetrahydrofolate + H2O <=> 10-Formyltetrahydrofolate + H+ (R01655, EC 3.5.4.9). Catalysed by methylenetetrahydrofolate dehydrogenase (NADP+) / methenyltetrahydrofolate cyclohydrolase: RR32_04140.
4. 10-Formyltetrahydrofolate <=> Tetrahydrofolate. Reaction R00943. No gene is listed for this step.

Reaction sequence 3 (genes listed for only part of it)
1. L-Methionine => S-Adenosyl-L-methionine. Orthophosphate + Diphosphate + S-Adenosyl-L-methionine <=> ATP + L-Methionine + H2O (R00177, EC 2.5.1.6). Catalysed by S-adenosylmethionine synthetase: RR32_10295.
2. S-Adenosyl-L-methionine => S-Adenosyl-L-homocysteine. S-Adenosyl-L-methionine + DNA cytosine <=> S-Adenosyl-L-homocysteine + 5-Methylcytosine in DNA (R04858, EC 2.1.1.37). Catalysed by DNA (cytosine-5)-methyltransferase 1: RR32_03575.
3. S-Adenosyl-L-homocysteine => L-Homocysteine. S-Adenosyl-L-homocysteine + H2O <=> Adenosine + L-Homocysteine (R00192, EC 3.13.2.1). Catalysed by adenosylhomocysteinase: RR32_05740.
4. L-Serine + L-Homocysteine => L-Cystathionine. Reaction R01290. No gene is listed for this step.

Further reactions
* 5-Methyltetrahydrofolate <=> Tetrahydrofolate. 5-Methyltetrahydrofolate + L-Homocysteine <=> Tetrahydrofolate + L-Methionine (R00946, EC 2.1.1.13). Catalysed by 5-methyltetrahydrofolate--homocysteine methyltransferase: RR32_13300.
* 5,10-Methylenetetrahydrofolate <=> Dihydrofolate. dUMP + 5,10-Methylenetetrahydrofolate <=> Dihydrofolate + dTMP (R02101, EC 2.1.1.45). Catalysed by thymidylate synthase: RR32_15750.
* Dihydrofolate <=> Tetrahydrofolate. Tetrahydrofolate + NAD+ <=> Dihydrofolate + NADH + H+ (R00936, EC 1.5.1.3). Catalysed by dihydrofolate reductase: RR32_15755.
* Dihydrofolate <=> Tetrahydrofolate. Tetrahydrofolate + NADP+ <=> Dihydrofolate + NADPH + H+ (R00939, EC 1.5.1.3). Catalysed by dihydrofolate reductase: RR32_15755.
* 5,10-Methylenetetrahydrofolate => 5-Methyltetrahydrofolate. 5-Methyltetrahydrofolate + NAD+ <=> 5,10-Methylenetetrahydrofolate + NADH + H+ (R07168, EC 1.5.1.54). Catalysed by methylenetetrahydrofolate reductase (NADH): RR32_05735, RR32_08895.
* Folinic acid => 5,10-Methenyltetrahydrofolate. ATP + Folinic acid + H+ <=> ADP + Orthophosphate + 5,10-Methenyltetrahydrofolate (R02301, EC 6.3.3.2). Catalysed by 5-formyltetrahydrofolate cyclo-ligase: RR32_12955.
* 5,10-Methenyltetrahydrofolate => Tetrahydrofolate. 5'-Phosphoribosylglycinamide + 5,10-Methenyltetrahydrofolate + H2O <=> 5'-Phosphoribosyl-N-formylglycinamide + Tetrahydrofolate (R04326, EC 2.1.2.2). Catalysed by phosphoribosylglycinamide formyltransferase 1: RR32_04750.
* 10-Formyltetrahydrofolate => Tetrahydrofolate. 10-Formyltetrahydrofolate + H2O <=> Formate + Tetrahydrofolate (R00944, EC 3.5.1.10). Catalysed by formyltetrahydrofolate deformylase: RR32_15790.
* 10-Formyltetrahydrofolate <=> Tetrahydrofolate. 10-Formyltetrahydrofolate + 5'-Phosphoribosylglycinamide <=> Tetrahydrofolate + 5'-Phosphoribosyl-N-formylglycinamide (R04325, EC 2.1.2.2). Catalysed by phosphoribosylglycinamide formyltransferase 1: RR32_04750.
* 10-Formyltetrahydrofolate <=> Tetrahydrofolate. 10-Formyltetrahydrofolate + 1-(5'-Phosphoribosyl)-5-amino-4-imidazolecarboxamide <=> Tetrahydrofolate + 1-(5'-Phosphoribosyl)-5-formamido-4-imidazolecarboxamide (R04560, EC 2.1.2.3). Catalysed by phosphoribosylaminoimidazolecarboxamide formyltransferase / IMP cyclohydrolase: purH (RR32_06900).
* Folate => Tetrahydrofolate. Tetrahydrofolate + 2 NAD+ <=> Folate + 2 NADH + 2 H+ (R00937, EC 1.5.1.3). Catalysed by dihydrofolate reductase: RR32_15755.
* Folate => Tetrahydrofolate. Tetrahydrofolate + 2 NADP+ <=> Folate + 2 NADPH + 2 H+ (R00940, EC 1.5.1.3). Catalysed by dihydrofolate reductase: RR32_15755.
* Folate <=> Dihydrofolate. Dihydrofolate + NAD+ <=> Folate + NADH + H+ (R02235, EC 1.5.1.3). Catalysed by dihydrofolate reductase: RR32_15755.
* Folate <=> Dihydrofolate. Dihydrofolate + NADP+ <=> Folate + NADPH + H+ (R02236, EC 1.5.1.3). Catalysed by dihydrofolate reductase: RR32_15755.

Other genes on the map
* RR32_02730: dihydrolipoamide dehydrogenase [K00382; EC 1.8.1.4]
* RR32_03975: dihydrolipoamide dehydrogenase [K00382; EC 1.8.1.4]
* RR32_09490: dihydrolipoamide dehydrogenase [K00382; EC 1.8.1.4]
* RR32_10230: glycine cleavage system protein H [K02437]

This pathway is One carbon pool by folate - Acinetobacter nosocomialis.
KEGG pathway ano00670
Class: Metabolism > Metabolism of cofactors and vitamins

Modules complete in this genome
* Tetrahydrofolate biosynthesis, GTP => THF (M00126)
* Betaine biosynthesis, choline => betaine (M00555)
